Lycopene catabolism

Organism: Olea europaea
Source: Plant Reactome R-OEU-9609352; GO: lycopene catabolic process (GO:1901176)

Inferred computationally, by protein orthology, from the curated rice pathway; names of forms and residue numbers follow that pathway's proteins.

Parent pathway: Secondary metabolism

Steps (the source gives no order):

Step 1: 4,8,13-trimethylhexadeca-heptaenedial biosynthesis from lycopene
trans-lycopene + O2 -> pseudoionone + 4,8,13-trimethylhexadeca-heptaenedial
Takes place in: plastid stroma
Where:
  trans-lycopene = lycopene

Step 2: 4,9,13-trimethyltetradeca-2,4,6,8,10,12-hexaene-1,14-dial biosynthesis from lycopene
trans-lycopene + O2 -> pseudoionone + 4,9,13-trimethyltetradeca-2,4,6,8,10,12-hexaene-1,14-dial
Takes place in: plastid stroma

Step 3: 4,9-dimethyldodeca-2,4,6,8,10-pentaene-1,12-dial biosynthesis from lycopene
trans-lycopene + O2 -> pseudoionone + 4,9-dimethyldodeca-2,4,6,8,10-pentaene-1,12-dial
Takes place in: plastid stroma
Catalysed by: Homologues of CCD1 [cytosol], carotenoid dioxygenase activity
Where:
  4,9-dimethyldodeca-2,4,6,8,10-pentaene-1,12-dial = 4,9-dimethyldodeca-2,4,6,8,10-pentaenedial
  Homologues of CCD1 = any of OE9A022146, OE9A115914, OE9A094741, OE9A005631, OE9A048980

Members (5): OE9A005631, OE9A022146, OE9A048980, OE9A094741, OE9A115914